Glycine biosynthesis in Hymenobacter perfusus

Class: Amino-acid biosynthesis. Proteins placed by automatic annotation (unreviewed entries).

Sub-pathway: glycine from L-serine
Step 1 of 1: glycine hydroxymethyltransferase (EC 2.1.2.1). Genes: glyA (EI293_05565, A0A428KJW3)
  (6R)-5,10-methylene-5,6,7,8-tetrahydrofolate + glycine + H2O = (6S)-5,6,7,8-tetrahydrofolate + L-serine [RHEA:15481]
